23S rRNA modification in Xanthomonas campestris pv. campestris ATCC 33913

Genome GCF_000007145.1 (Gammaproteobacteria); 8 of 12 orthologous groups present.

- RlmE, 23S rRNA U2552 (ribose-2'-O)-methylase RlmE/FtsJ (COG0293; EC 2.1.1.166): XCC_RS08935 (WP_012438562.1, 210 aa)
- RlmH, 23S rRNA pseudoU1915 N3-methylase RlmH (COG1576; EC 2.1.1.177): XCC_RS13565 (WP_011037743.1, 156 aa)
- RlmJ, 23S rRNA A2030 N6-methylase RlmJ (COG2961; EC 2.1.1.266): XCC_RS13970 (WP_011037826.1, 302 aa)
- RlmK, 23S rRNA G2069 N7-methylase RlmK or C1962 C5-methylase RlmI (COG1092; EC 2.1.1.264): XCC_RS08075 (WP_011036729.1, 711 aa), XCC_RS21960 (WP_011039292.1, 389 aa)
- RlmL, 23S rRNA G2445 N2-methylase RlmL (COG0116; EC 2.1.1.173): XCC_RS08075 (WP_011036729.1, 711 aa)
- RlmM, 23S rRNA C2498 (ribose-2'-O)-methylase RlmM (COG2933; EC 2.1.1.186): XCC_RS04225 (WP_011036052.1, 347 aa)
- RlmN, 23S rRNA A2503 and tRNA A37 adenine C2-methylase RlmN (COG0820; EC 2.1.1.192): XCC_RS10295 (WP_170873829.1, 382 aa)
- RluA, 23S rRNA- or tRNA-specific pseudouridine synthase RluA (COG0564; EC 5.4.99.28;EC 5.4.99.29): XCC_RS01185 (WP_228442172.1, 273 aa), XCC_RS10830 (WP_011037239.1, 327 aa), XCC_RS16015 (WP_011038203.1, 331 aa), XCC_RS21730 (WP_011039253.1, 298 aa)
Not found in this genome: RlmF (COG3129), RlhA (COG0826), MrnC (COG1939), YhaM (COG3481)
